Acarbose and validamycin biosynthesis - Tenacibaculum vairaonense
KEGG pathway tvai00525
Organism: Tenacibaculum vairaonense (Prokaryotes > Bacteria > Bacteroidota > Tenacibaculum)
Genes are placed on KEGG's reference pathway by orthology. The organism may not use every step.
Only part of this genome's gene assignments is listed here.
Class: Metabolism > Biosynthesis of other secondary metabolites

Reactions
* dTDP-glucose => dTDP-4-oxo-6-deoxy-D-glucose. dTDP-glucose <=> dTDP-4-oxo-6-deoxy-D-glucose + H2O (R06513, EC 4.2.1.46). Catalysed by dTDP-glucose 4,6-dehydratase: rfbB (T19A02B_2350).
